Fatty Acid Degradation in Azorhizobium doebereinerae UFLA1 100
Subsystem of EMBL GEMs Azorhizobium doebereinerae UFLA1 100, a genome-scale metabolic model of Azorhizobium doebereinerae UFLA1 100. It holds 3 reactions and 6 genes.
The model file names no subsystems; reactions are grouped by the subsystem or pathway that their identifiers have in BiGG, VMH, KEGG or MetaCyc, so a group may be only a fragment of its pathway.

- Crotonoyl-CoA + H+ + NADH => Butanoyl-CoA + NAD+ in the cytosol. Acyl-CoA dehydrogenase (butanoyl-CoA) (EC 1.3.99.2), encoded by WP_029003003.1 or WP_029004834.1.
- H+ + Trans-Hex-2-enoyl-CoA + NADH => Hexanoyl-CoA (n-C6:0CoA) + NAD+ in the cytosol. Acyl-CoA dehydrogenase (hexanoyl-CoA) (EC 1.3.1.44), encoded by WP_029004834.1.
- ATP + CoA + Tetradecanoate (n-C14:0) => AMP + Diphosphate + Tetradecanoyl-CoA (n-C14:0CoA) in the cytosol. Fatty acid  CoA ligase  tetradecanoate, encoded by WP_029003892.1 or WP_029004689.1 or WP_035714247.1 or WP_051356791.1.